Organism: Streptomyces marincola. Proteins placed by automatic annotation (unreviewed entries).

Member: 5-amino-6-(D-ribitylamino)uracil--L-tyrosine 4-hydroxyphenyl transferase (EC 2.5.1.147); 7,8-didemethyl-8-hydroxy-5-deazariboflavin synthase (EC 4.3.1.32). Genes: fbiC (CAG99_16115, A0A1W7CZS7)
  5-amino-6-(D-ribitylamino)uracil + L-tyrosine + S-adenosyl-L-methionine = 5-amino-5-(4-hydroxybenzyl)-6-(D-ribitylimino)-5,6-dihydrouracil + 2-iminoacetate + 5'-deoxyadenosine + L-methionine + H(+) [RHEA:55200]
  5-amino-5-(4-hydroxybenzyl)-6-(D-ribitylimino)-5,6-dihydrouracil + S-adenosyl-L-methionine = 7,8-didemethyl-8-hydroxy-5-deazariboflavin + 5'-deoxyadenosine + L-methionine + NH4(+) + H(+) [RHEA:55204]

Pathway: coenzyme F0 biosynthesis (cofactor biosynthesis) in Streptomyces marincola.
